One subsystem of Gut microbiome atlas model msp_1407, a genome-scale metabolic model of unclassified Lachnospiraceae (metagenomic species pangenome msp_1407): 6 reactions.
The model file names no subsystems; reactions are grouped by the subsystem or pathway that their identifiers have in BiGG, VMH, KEGG or MetaCyc, so a group may be only a fragment of its pathway.

- ATP + CoA + H+ + Caffeate -> PPi + AMP + Caffeoyl-CoA in the cytosol. 3,4-Dihydroxy-trans-cinnamate:CoA ligase (AMP-forming) (EC 6.2.1.12), no gene assigned.
- ATP + CoA + H+ + Ferulate -> PPi + AMP + Feruloyl-CoA in the cytosol. Ferulate:CoA ligase (AMP-forming) (EC 6.2.1.12), no gene assigned.
- ATP + CoA + H+ + Sinapate -> PPi + AMP + Sinapoyl-CoA in the cytosol. Sinapate:CoA ligase (AMP-forming) (EC 6.2.1.12), no gene assigned.
- ATP + CoA + H+ + (E)-Cinnamate -> PPi + AMP + Cinnamoyl-CoA in the cytosol. trans-Cinnamate:CoA ligase (AMP-forming) (EC 6.2.1.12), no gene assigned.
- H2O + beta-D-Glucosyl-2-coumarinate -> D-Glucose + 2-Coumarinate in the cytosol. beta-D-Glucosyl-2-coumarinate glucohydrolase (EC 3.2.1.21), no gene assigned.
- ATP + CoA + H+ + 5-Hydroxyferulate -> PPi + AMP + 5-Hydroxyferuloyl-CoA in the cytosol. 4-coumarate:CoA ligase (AMP-forming) (EC 6.2.1.12), no gene assigned.

Subsystem: Phenylpropanoid biosynthesis